Galactose metabolism - Crossiella sp. CA-258035
KEGG pathway cros00052
Organism: Crossiella sp. CA-258035 (Prokaryotes > Bacteria > Actinomycetota > Crossiella)
Projected from a reference pathway through KEGG orthologs, so not all of it need apply to this organism.
Class: Metabolism > Carbohydrate metabolism

Galactose degradation, Leloir pathway, galactose => alpha-D-glucose-1P (module M00632, complete in this genome):
Step 1: D-Galactose <=> alpha-D-Galactose (R10619, EC 5.1.3.3). Catalysed by aldose 1-epimerase: N8J89_02890, N8J89_22525, N8J89_24085.
Step 2: alpha-D-Galactose => alpha-D-Galactose 1-phosphate. ATP + alpha-D-Galactose <=> ADP + alpha-D-Galactose 1-phosphate (R01092, EC 2.7.1.6). Catalysed by galactokinase: N8J89_10310.
Step 3: alpha-D-Galactose 1-phosphate + UDP-glucose <=> UDP-alpha-D-galactose + D-Glucose 1-phosphate. UDP-glucose + alpha-D-Galactose 1-phosphate <=> D-Glucose 1-phosphate + UDP-alpha-D-galactose (R00955, EC 2.7.7.12). Catalysed by UDPglucose--hexose-1-phosphate uridylyltransferase: galT (N8J89_03335).
Step 4: UDP-alpha-D-galactose <=> UDP-glucose. UDP-glucose <=> UDP-alpha-D-galactose (R00291, EC 5.1.3.2). Catalysed by UDP-glucose 4-epimerase: N8J89_00710, N8J89_08430, galE (N8J89_10305), N8J89_39240.

Further reactions:
UDP-alpha-D-galactose <=> UDP-alpha-D-galactofuranose (R00505, EC 5.4.99.9). Catalysed by UDP-galactopyranose mutase: glf (N8J89_00760).
D-Tagatose 6-phosphate <=> D-Tagatose 1,6-bisphosphate. D-Tagatose 6-phosphate + ATP <=> D-Tagatose 1,6-bisphosphate + ADP (R03236, EC 2.7.1.11). Catalysed by ATP-dependent phosphofructokinase / diphosphate-dependent phosphofructokinase: N8J89_09465.
D-Galactose <=> D-Tagatose (R13545, EC 5.3.1.4). Catalysed by L-arabinose isomerase: araA (N8J89_16065).
Lactose => alpha-D-Glucose + D-Galactose. Lactose + H2O <=> alpha-D-Glucose + D-Galactose (R01678, EC 3.2.1.23). Catalysed by beta-galactosidase: N8J89_17135, N8J89_17900, N8J89_25205.
alpha-D-Glucose <=> alpha-D-Glucose 6-phosphate. ATP + alpha-D-Glucose <=> ADP + alpha-D-Glucose 6-phosphate (R01786, EC 2.7.1.2). Catalysed by glucokinase: N8J89_09440, N8J89_40850, N8J89_41050.
Galactan => D-Galactose. Galactan + H2O <=> D-Galactose + Galactan (R01105, EC 3.2.1.23). Catalysed by beta-galactosidase: N8J89_17135, N8J89_17900, N8J89_25205; beta-galactosidase: N8J89_17430, N8J89_17470, N8J89_24940, N8J89_25275, N8J89_26485.
alpha-D-Galactosyl-(1->3)-1D-myo-inositol <=> D-Galactose + myo-Inositol. alpha-D-Galactosyl-(1->3)-1D-myo-inositol + H2O <=> myo-Inositol + D-Galactose (R01194, EC 3.2.1.22). Catalysed by alpha-galactosidase: N8J89_05855, N8J89_09875, N8J89_12355, N8J89_15070, N8J89_17395.
Raffinose => Sucrose. Raffinose + H2O <=> D-Galactose + Sucrose (R01103, EC 3.2.1.22). Catalysed by alpha-galactosidase: N8J89_05855, N8J89_09875, N8J89_12355, N8J89_15070, N8J89_17395.
Sucrose => D-Glucose + D-Fructose. Sucrose + H2O <=> D-Fructose + D-Glucose (R00801, EC 3.2.1.20). Catalysed by alpha-glucosidase: N8J89_06730, N8J89_12255, N8J89_29780.
Melibiose => D-Galactose + D-Glucose. Melibiose + H2O <=> D-Galactose + D-Glucose (R01101, EC 3.2.1.22). Catalysed by alpha-galactosidase: N8J89_05855, N8J89_09875, N8J89_12355, N8J89_15070, N8J89_17395.
Stachyose => D-Galactose + Raffinose. Stachyose + H2O <=> Raffinose + D-Galactose (R03634, EC 3.2.1.22). Catalysed by alpha-galactosidase: N8J89_05855, N8J89_09875, N8J89_12355, N8J89_15070, N8J89_17395.
D-Gal alpha 1->6D-Gal alpha 1->6D-Glucose => Melibiose + D-Galactose. D-Gal alpha 1->6D-Gal alpha 1->6D-Glucose + H2O <=> D-Galactose + Melibiose (R05549, EC 3.2.1.22). Catalysed by alpha-galactosidase: N8J89_05855, N8J89_09875, N8J89_12355, N8J89_15070, N8J89_17395.
D-Glucose 1-phosphate <=> UDP-glucose. UTP + D-Glucose 1-phosphate <=> Diphosphate + UDP-glucose (R00289, EC 2.7.7.9). Catalysed by UTP--glucose-1-phosphate uridylyltransferase: N8J89_03370.
3-beta-D-Galactosyl-sn-glycerol <=> Glycerol + D-Galactose. 3-beta-D-Galactosyl-sn-glycerol + H2O <=> D-Galactose + Glycerol (R01104, EC 3.2.1.22). Catalysed by alpha-galactosidase: N8J89_05855, N8J89_09875, N8J89_12355, N8J89_15070, N8J89_17395.
Epimelibiose <=> D-Mannose + D-Galactose. Epimelibiose + H2O <=> D-Mannose + D-Galactose (R01329, EC 3.2.1.22). Catalysed by alpha-galactosidase: N8J89_05855, N8J89_09875, N8J89_12355, N8J89_15070, N8J89_17395.
Melibiitol <=> D-Sorbitol + D-Galactose. Melibiitol + H2O <=> D-Sorbitol + D-Galactose (R02926, EC 3.2.1.22). Catalysed by alpha-galactosidase: N8J89_05855, N8J89_09875, N8J89_12355, N8J89_15070, N8J89_17395.

Modules complete in this genome:
Galactose degradation, Leloir pathway, galactose => alpha-D-glucose-1P (M00632)
UDP-Gal biosynthesis, Gal => UDP-Gal (M00554)
UDP-Galf biosynthesis, UDP-Glc => UDP-Galf (M01004)
